# RNA biosynthesis > transcriptional regulation > WRKY transcription factor activity > WRKY-regulatory transcriptional co-factor (VQ)

Organism: Olea europaea
Source: MapMan bin assignment (PLAZA 5.0)

Genes assigned to this bin (8):
Oeu006980.1, Oeu006981.1, Oeu020141.1, Oeu024825.1, Oeu029746.1, Oeu033906.1, Oeu051069.1, Oeu056094.1

Identifier: 15.5.22.2
Parent bin: RNA biosynthesis > transcriptional regulation > WRKY transcription factor activity
